phytosterol biosynthesis (plants)

Organism: Triticum urartu
Source: WheataCyc enzyme list, placed on PMN pathways by enzyme name (computationally predicted pathway/genome database)

Reaction steps:
[epoxysqualene biosynthesis]
1. 2 (2E,6E)-farnesyl diphosphate + NAD(P)H + H+ <=> squalene + 2 diphosphate + NAD(P)+ (EC 2.5.1.21; RXN-13162)
   enzyme: squalene synthase, encoded by TuG1812G0500004741.01
2. squalene + dioxygen + a reduced [NADPH-hemoprotein reductase] => (3S)-2,3-epoxy-2,3-dihydrosqualene + H2O + an oxidized [NADPH-hemoprotein reductase] (EC 1.14.14.17; SQUALENE-MONOOXYGENASE-RXN)
   enzyme: squalene,NADPH:oxygen oxidoreductase (2,3-epoxidizing), encoded by TuG1812G0400002800.01
3. (3S)-2,3-epoxy-2,3-dihydrosqualene => cycloartenol (EC 5.4.99.8; CYCLOARTENOL-SYNTHASE-RXN)
   enzyme: cycloartenol synthase, encoded by TuG1812G0600001127.01, TuG1812G0600001132.01, TuG1812G0500000079.01, TuG1812G0200004346.01
4. S-adenosyl-L-methionine + cycloartenol => H+ + S-adenosyl-L-homocysteine + 24-methylenecycloartanol (EC 2.1.1.41; RXN-4021)
   no enzyme is linked to this step in the database
5. 24-methylenecycloartanol + NADH + dioxygen + H+ => 4α-hydroxymethyl,4β,14α-dimethyl-9β,19-cyclo-5α-ergost-24(24^1)-en-3β-ol + NAD+ + H2O (EC 1.14.13; RXN-11926)
   no enzyme is linked to this step in the database
6. 4α-hydroxymethyl,4β,14α-dimethyl-9β,19-cyclo-5α-ergost-24(24^1)-en-3β-ol + NADH + dioxygen + H+ => 4α-formyl,4β,14α-dimethyl-9β,19-cyclo-5α-ergost-24(24^1)-en-3β-ol + NAD+ + 2 H2O (EC 1.14.13; RXN-11925)
   no enzyme is linked to this step in the database
7. 4α-formyl,4β,14α-dimethyl-9β,19-cyclo-5α-ergost-24(24^1)-en-3β-ol + NADH + dioxygen => 4α-carboxy-4β,14α-dimethyl-9β,19-cyclo-5α-ergost-24(24^1)-en-3β-ol + NAD+ + H2O (EC 1.14.13; RXN-11927)
   no enzyme is linked to this step in the database
8. 4α-carboxy-4β,14α-dimethyl-9β,19-cyclo-5α-ergost-24(24^1)-en-3β-ol + NAD+ => cycloeucalenone + NADH + CO2 (EC 1.1.1.eh; RXN-11928)
   no enzyme is linked to this step in the database
9. cycloeucalenone + NADPH + H+ => cycloeucalenol + NADP+ (EC 1.1.1.270; RXN-11929)
   no enzyme is linked to this step in the database
10. cycloeucalenol => obtusifoliol (EC 5.5.1.9; CYCLOEUCALENOL-CYCLOISOMERASE-RXN)
   enzyme: cycloeucalenol isomerase, encoded by TuG1812G0600003710.01, TuG1812G0400000710.01
11. obtusifoliol + 3 dioxygen + 3 reduced [NADPH-hemoprotein reductase] => 4α-methyl-5α-ergosta-8,14,24(28)-trien-3β-ol + formate + 4 H2O + 3 oxidized [NADPH-hemoprotein reductase] + H+ (EC 1.14.14.154; 1.14.13.70-RXN)
   no enzyme is linked to this step in the database
12. 4α-methyl-5α-ergosta-8,14,24(28)-trien-3β-ol + NADPH + H+ => 4α-methyl-5α-ergosta-8,24-dien-3β-ol + NADP+ (EC 1.3.1.70; RXN-4144)
   no enzyme is linked to this step in the database
13. 4α-methyl-5α-ergosta-8,24-dien-3β-ol => 24-methylenelophenol (EC 5.3.3.5; RXN-4161)
   no enzyme is linked to this step in the database
14. S-adenosyl-L-methionine + 24-methylenelophenol => H+ + 24-ethylidenelophenol + S-adenosyl-L-homocysteine (EC 2.1.1.143; 2.1.1.143-RXN)
   enzyme: sterol 24C methyltransferase, encoded by TuG1812G0600003001.01, TuG1812G0100002428.01, TuG1812G0100002430.01
15. 24-ethylidenelophenol + NADH + dioxygen + H+ => 4α-hydroxymethyl-stigmasta-7,24(24^1)-dien-3β-ol + NAD+ + H2O (EC 1.14.13; RXN-11935)
   no enzyme is linked to this step in the database
16. 4α-hydroxymethyl-stigmasta-7,24(24^1)-dien-3β-ol + NADH + dioxygen + H+ => 4α-formyl-stigmasta-7,24(24^1)-dien-3β-ol + NAD+ + 2 H2O (EC 1.14.13; RXN-11936)
   no enzyme is linked to this step in the database
17. 4α-formyl-stigmasta-7,24(24^1)-dien-3β-ol + NADH + dioxygen => 4α-carboxy-stigmasta-7,24(24^1)-dien-3β-ol + NAD+ + H2O (EC 1.14.13; RXN-11937)
   no enzyme is linked to this step in the database
18. 4α-carboxy-stigmasta-7,24(24^1)-dien-3β-ol + NAD+ => avenastenone + NADH + CO2 (EC 1.1.1.eh; RXN-11938)
   no enzyme is linked to this step in the database
19. avenastenone + NADPH + H+ => avenasterol + NADP+ (EC 1.1.1.270; RXN-11939)
   no enzyme is linked to this step in the database
20. avenasterol + 2 ferrocytochrome b5 + dioxygen + 2 H+ => 5-dehydroavenasterol + 2 ferricytochrome b5 + 2 H2O (EC 1.14.19.20; RXN-4209)
   no enzyme is linked to this step in the database
21. 5-dehydroavenasterol + NADPH + H+ => isofucosterol + NADP+ (EC 1.3.1.21; RXN-4210)
   no enzyme is linked to this step in the database
22. isofucosterol => Δ24-25-sitosterol (RXN-4221)
   no enzyme is linked to this step in the database
23. Δ24-25-sitosterol + H+ + NADPH => sitosterol + NADP+ (RXN-4224)
   no enzyme is linked to this step in the database
24. sitosterol + a reduced [NADPH-hemoprotein reductase] + dioxygen => stigmasterol + an oxidized [NADPH-hemoprotein reductase] + 2 H2O (EC 1.14.19.41; RXN-4243)
   enzyme: C-22 sterol desaturase, encoded by TuG1812G0300001597.01, TuG1812G0500005649.01
25. 24-methylenelophenol + dioxygen + NADH + H+ => 4α-hydroxymethyl-ergosta-7,24(24^1)-dien-3β-ol + NAD+ + H2O (EC 1.14.13; RXN-11930)
   no enzyme is linked to this step in the database
   follows step 13
26. 4α-hydroxymethyl-ergosta-7,24(24^1)-dien-3β-ol + dioxygen + NADH + H+ => 4α-formyl-ergosta-7,24(24^1)-dien-3β-ol + NAD+ + 2 H2O (EC 1.14.13; RXN-11931)
   no enzyme is linked to this step in the database
27. 4α-formyl-ergosta-7,24(24^1)-dien-3β-ol + dioxygen + NADH => 4α-carboxy-ergosta-7,24(24^1)-dien-3β-ol + NAD+ + H2O (EC 1.14.13; RXN-11932)
   no enzyme is linked to this step in the database
28. 4α-carboxy-ergosta-7,24(24^1)-dien-3β-ol + NAD+ => episterone + NADH + CO2 (EC 1.1.1.eh; RXN-11933)
   no enzyme is linked to this step in the database
29. episterone + NADPH + H+ => episterol + NADP+ (EC 1.1.1; RXN-11934)
   no enzyme is linked to this step in the database
30. episterol + dioxygen + 2 ferrocytochrome b5 + 2 H+ => ergosta-5,7,24(28)-trien-3β-ol + 2 H2O + 2 ferricytochrome b5 (EC 1.14.19.20; RXN3O-218)
   enzyme: epi-sterol-desaturase, encoded by TuG1812G0300000403.01
31. ergosta-5,7,24(28)-trien-3β-ol + NADPH + H+ => 24-methylenecholesterol + NADP+ (EC 1.3.1.21; RXN-707)
   no enzyme is linked to this step in the database
32. 24-methylenecholesterol => 24-methyldesmosterol (RXN-4222)
   no enzyme is linked to this step in the database
33. 24-methyldesmosterol + a reduced two electron carrier => 24-epi-campesterol + an oxidized electron carrier (EC 1.3; RXN-8353)
   no enzyme is linked to this step in the database
34. 24-epi-campesterol + NADPH + H+ + dioxygen => brassicasterol + NADP+ + 2 H2O (EC 1.14.19.41; RXN-8352)
   no enzyme is linked to this step in the database
35. H+ + 24-methyldesmosterol + NADPH => campesterol + NADP+ (EC 1.3; RXN-708)
   no enzyme is linked to this step in the database
   follows step 32
36. campesterol + NADP+ => H+ + crinosterol + NADPH (EC 1.3.1; RXN-4242)
   no enzyme is linked to this step in the database

Genes (14): TuG1812G0500004741.01, TuG1812G0400002800.01, TuG1812G0600001127.01, TuG1812G0600001132.01, TuG1812G0500000079.01, TuG1812G0200004346.01, TuG1812G0600003710.01, TuG1812G0400000710.01, TuG1812G0600003001.01, TuG1812G0100002428.01, TuG1812G0100002430.01, TuG1812G0300001597.01, TuG1812G0500005649.01, TuG1812G0300000403.01

Identifier: PWY-2541
Pathway class: Triterpenoid Biosynthesis; Sterol Biosynthesis
Sub-pathways: epoxysqualene biosynthesis
Linked pathways: (2E,6E)-farnesyl diphosphate -> trans, trans-farnesyl diphosphate biosynthesis; campesterol -> brassinosteroid biosynthesis II -> brassinosteroid biosynthesis I
Evidence in the reference record: experimental
References: PMID 15377227, 9927639, 15078327, 10356290, 12215500, 11319028, 12100483

Summary (from the reference record of this pathway):
General Background Sterols are isoprenoid-derived molecules that have essential functions in eukaryotes in general, and in higher plants in particular. In vertebrates cholesterol is by far the major sterol, whereas a mixture of various sterols is present in higher plants: sitosterol (usually predominant), stigmasterol, campesterol, isofucosterol, brassicasterol and cholesterol. Sterols are present in three forms: free sterols (the major form with a free 3β-hydroxyl), steryl esters and steryl glucosides. Free sterols are integral components of the membrane lipid bilayer and thus interact with some molecular species of phosphoglycero(sphingo) lipids. The extent of this interaction plays a functional role in the regulation of membrane fluidity and permeability. Sterols have also been shown to play important roles in embryonic development of vertebrates and the formation of membrane microdomains (rafts), which may constitute signaling centers for multiple pathways [PMID 11278759]. Finally, sterols are precursors of compounds with a high physiological activity such as brassinosteroids, an important class of plant hormones involved in growth and development [PMID 8602526], ecdysteroids in invertebrates [PMID 7791536] and plants, and antheridiol and oogoniols, sexual pheromones of aquatic fungi belonging to the saprolegniale class [PMID 1913877]. In plants: The sterol biosynthesis pathway is essentially linear until reaching 24-methylene lophenol, with a bifurcation downstream of this compound that results in two main pathways leading to 24-methyl- and 24-ethyl-sterols. The simplicity of this pathway is essentially due to i) the relatively high substrate specificity of most enzymes from the postsqualene segment of the biosynthetic chain and ii) to the channeling of substrates/products through microdomains of the endoplasmic reticulum [PMID 15377227]. A number of minor sterols have been detected suggesting that in addition to the main sterol biosynthesis pathway depicted here a number of side pathways exist. Those compounds remain largely undetected until sterol biosynthesis inhibitors are used or genes encoding various enzymes of the biosynthesis pathways are mutated. Our knowledge of the sterol biosynthesis pathway in plants results largely from the study of Arabidopsis thaliana mutants and through detecting the accumulated intermediates and/or functional complementation of the mutant phenotypes with wild type genes. Key Notes on the Enzymes: i) Of the many enzymes involved in the sterol biosynthesis pathway, very few have been purified to homogeneity. Nonetheless many genes encoding those proteins have been cloned in Arabidopsis and have been expressed in heterologous systems where the substrate specificity of the corresponding enzymes has been assessed (see individual comments on particular enzymes). ii) One of the major rate-limiting steps of this pathway is the C-24 methylation of cycloartenol catalyzed by sterol methyltransferases 1 (SMT1). iii) The obtusifoliol 14α-demethylase OBT14DM (CYP51) from Zea mays (corn) has been described as a major potential herbicide target.
